Fatty acids biosynthesis in Labilithrix luteola DSM 27648

Genome GCF_001263205.1 (Myxococcota); 15 of 15 orthologous groups present.

- AccA, Acetyl-CoA carboxylase alpha subunit (COG0825; EC 6.4.1.2): AKJ09_RS43985 (WP_275936701.1, 343 aa)
  hydrogencarbonate + acetyl-CoA + ATP = malonyl-CoA + ADP + phosphate + H(+)
- AccB, Biotin carboxyl carrier protein (COG0511): AKJ09_RS36975 (WP_146652554.1, 152 aa), AKJ09_RS38520 (WP_146652824.1, 71 aa), AKJ09_RS44980 (WP_146654019.1, 175 aa)
- AccC, Biotin carboxylase (COG0439; EC 6.3.4.14): AKJ09_RS48915 (WP_146654743.1, 406 aa), AKJ09_RS48925 (WP_146654745.1, 405 aa)
  N(6)-biotinyl-L-lysyl-[protein] + hydrogencarbonate + ATP = N(6)-carboxybiotinyl-L-lysyl-[protein] + ADP + phosphate + H(+)
- AccD, Acetyl-CoA carboxylase beta subunit (COG0777; EC 6.4.1.2): AKJ09_RS35540 (WP_146652291.1, 290 aa)
  hydrogencarbonate + acetyl-CoA + ATP = malonyl-CoA + ADP + phosphate + H(+)
- FabD, Malonyl CoA-acyl carrier protein transacylase (COG0331; EC 2.3.1.39): AKJ09_RS11205 (WP_146647187.1, 306 aa), AKJ09_RS46970 (WP_146654386.1, 324 aa)
  holo-[ACP] + malonyl-CoA = malonyl-[ACP] + CoA
- FabH, 3-oxoacyl-[acyl-carrier-protein] synthase III (COG0332; EC 2.3.1.41;EC 2.3.1.180): AKJ09_RS11215 (WP_146647189.1, 333 aa), AKJ09_RS23535 (WP_240488567.1, 335 aa), AKJ09_RS27905 (WP_146650905.1, 339 aa), AKJ09_RS37695 (WP_146652685.1, 350 aa), AKJ09_RS39090 (WP_146652929.1, 343 aa), AKJ09_RS46960 (WP_275936711.1, 339 aa)
  a fatty acyl-[ACP] + malonyl-[ACP] + H(+) = a 3-oxoacyl-[ACP] + holo-[ACP] + CO2; malonyl-[ACP] + acetyl-CoA + H(+) = 3-oxobutanoyl-[ACP] + CO2 + CoA
- FabG, 3-oxoacyl-[acyl-carrier-protein] reductase (COG1028; EC 1.1.1.100): AKJ09_RS02235 (WP_146645521.1, 256 aa), AKJ09_RS04325 (WP_146645909.1, 276 aa), AKJ09_RS05440 (WP_146646115.1, 260 aa), AKJ09_RS05520 (WP_146646130.1, 246 aa), AKJ09_RS06175 (WP_146646251.1, 262 aa), AKJ09_RS06585 (WP_146646330.1, 247 aa), AKJ09_RS07765 (WP_146646547.1, 258 aa), AKJ09_RS07810 (WP_205633636.1, 264 aa), AKJ09_RS08175 (WP_169927369.1, 244 aa), AKJ09_RS08400 (WP_146646668.1, 248 aa), AKJ09_RS08800 (WP_146646744.1, 258 aa), AKJ09_RS09920 (WP_146646957.1, 252 aa), AKJ09_RS10700 (WP_205633680.1, 254 aa), AKJ09_RS10795 (WP_146647110.1, 238 aa), AKJ09_RS12290 (WP_146647382.1, 246 aa), AKJ09_RS12295 (WP_146647383.1, 290 aa), AKJ09_RS13530 (WP_146647616.1, 278 aa), AKJ09_RS14995 (WP_146647882.1, 872 aa), AKJ09_RS15130 (WP_146647906.1, 250 aa), AKJ09_RS17040 (WP_146648266.1, 266 aa), AKJ09_RS19050 (WP_146648625.1, 248 aa), AKJ09_RS19510 (WP_240488531.1, 245 aa), AKJ09_RS20245 (WP_146648848.1, 261 aa), AKJ09_RS20885 (WP_146648968.1, 177 aa), AKJ09_RS21190 (WP_146649024.1, 691 aa), AKJ09_RS21265 (WP_146649037.1, 241 aa), AKJ09_RS22450 (WP_205633773.1, 244 aa), AKJ09_RS22955 (WP_240488563.1, 282 aa), AKJ09_RS23125 (WP_146649381.1, 258 aa), AKJ09_RS23350 (WP_146649420.1, 238 aa), AKJ09_RS28225 (WP_146650965.1, 251 aa), AKJ09_RS28450 (WP_146651010.1, 262 aa), AKJ09_RS29005 (WP_146651113.1, 263 aa), AKJ09_RS33080 (WP_146651846.1, 264 aa), AKJ09_RS34895 (WP_146652171.1, 516 aa), AKJ09_RS35655 (WP_146652314.1, 263 aa), AKJ09_RS35940 (WP_205633901.1, 175 aa), AKJ09_RS36770 (WP_146652514.1, 253 aa), AKJ09_RS37545 (WP_146652656.1, 291 aa), AKJ09_RS39410 (WP_146652984.1, 238 aa), AKJ09_RS42750 (WP_146653604.1, 255 aa), AKJ09_RS43990 (WP_146653835.1, 260 aa), AKJ09_RS46975 (WP_146654387.1, 248 aa), AKJ09_RS49235 (WP_146654802.1, 253 aa), AKJ09_RS52315 (WP_146655370.1, 244 aa), AKJ09_RS55455 (WP_275936599.1, 69 aa), AKJ09_RS55505 (WP_169927363.1, 2275 aa)
  a (3R)-hydroxyacyl-[ACP] + NADP(+) = a 3-oxoacyl-[ACP] + NADPH + H(+)
- FabA, 3-hydroxymyristoyl/3-hydroxydecanoyl-[acyl carrier protein] dehydratase (COG0764; EC 4.2.1.59): AKJ09_RS11220 (WP_205633685.1, 199 aa), AKJ09_RS11225 (WP_146647190.1, 152 aa), AKJ09_RS32245 (WP_146651699.1, 159 aa), AKJ09_RS49605 (WP_146654872.1, 151 aa)
  a (3R)-hydroxyacyl-[ACP] = a (2E)-enoyl-[ACP] + H2O
- FabI, Enoyl-[acyl-carrier-protein] reductase (COG0623; EC 1.3.1.9): AKJ09_RS11210 (WP_146647188.1, 266 aa), AKJ09_RS25540 (WP_146650067.1, 294 aa)
  a 2,3-saturated acyl-[ACP] + NAD(+) = a (2E)-enoyl-[ACP] + NADH + H(+)
- FabB, 3-oxoacyl-[acyl-carrier-protein] synthase (COG0304; EC 2.3.1.41): AKJ09_RS11230 (WP_205633686.1, 436 aa), AKJ09_RS38400 (WP_146652802.1, 753 aa), AKJ09_RS38410 (WP_146652804.1, 645 aa), AKJ09_RS40460 (WP_146653175.1, 389 aa), AKJ09_RS40465 (WP_146653176.1, 414 aa), AKJ09_RS46985 (WP_146654389.1, 414 aa), AKJ09_RS48560 (WP_146654675.1, 418 aa)
  a fatty acyl-[ACP] + malonyl-[ACP] + H(+) = a 3-oxoacyl-[ACP] + holo-[ACP] + CO2
- PaaJ, Acetyl-CoA acetyltransferase (COG0183; EC 2.3.1.9): AKJ09_RS03860 (WP_146645824.1, 397 aa), AKJ09_RS13670 (WP_240488469.1, 439 aa), AKJ09_RS14805 (WP_146647849.1, 404 aa), AKJ09_RS15000 (WP_146647883.1, 393 aa), AKJ09_RS16445 (WP_146648153.1, 394 aa), AKJ09_RS47280 (WP_146654441.1, 410 aa), AKJ09_RS48055 (WP_146654583.1, 421 aa), AKJ09_RS49415 (WP_146654837.1, 388 aa)
  2 acetyl-CoA = acetoacetyl-CoA + CoA
- FadB, 3-hydroxyacyl-CoA dehydrogenase (COG1250; EC 1.1.1.35): AKJ09_RS13675 (WP_240488470.1, 745 aa), AKJ09_RS13990 (WP_205633705.1, 304 aa), AKJ09_RS35890 (WP_146652356.1, 290 aa), AKJ09_RS49420 (WP_146654838.1, 790 aa)
  a (3S)-3-hydroxyacyl-CoA + NAD(+) = a 3-oxoacyl-CoA + NADH + H(+)
- CaiD, Enoyl-CoA hydratase/carnithine racemase (COG1024; EC 4.2.1.17;EC 4.2.1.149): AKJ09_RS02390 (WP_146645551.1, 259 aa), AKJ09_RS02620 (WP_146645597.1, 256 aa), AKJ09_RS05320 (WP_146646094.1, 263 aa), AKJ09_RS13675 (WP_240488470.1, 745 aa), AKJ09_RS21975 (WP_146649172.1, 273 aa), AKJ09_RS25730 (WP_146650145.1, 555 aa), AKJ09_RS28315 (WP_169927941.1, 230 aa), AKJ09_RS35885 (WP_146652355.1, 259 aa), AKJ09_RS38260 (WP_146652780.1, 260 aa), AKJ09_RS38390 (WP_146652800.1, 264 aa), AKJ09_RS38500 (WP_146652820.1, 266 aa), AKJ09_RS43205 (WP_146653692.1, 255 aa), AKJ09_RS43960 (WP_146653831.1, 261 aa), AKJ09_RS46920 (WP_146654377.1, 272 aa), AKJ09_RS49420 (WP_146654838.1, 790 aa), AKJ09_RS49455 (WP_146654845.1, 303 aa), AKJ09_RS51920 (WP_146655296.1, 280 aa)
  (1) a 4-saturated-(3S)-3-hydroxyacyl-CoA = a (3E)-enoyl-CoA + H2O. (2) a (3S)-3-hydroxyacyl-CoA = a (2E)-enoyl-CoA + H2O; (R)-carnitinyl-CoA = crotonobetainyl-CoA + H2O
- CaiA, Acyl-CoA dehydrogenase (COG1960; EC 1.3.99.-): AKJ09_RS09410 (WP_146646861.1, 398 aa), AKJ09_RS11270 (WP_146647199.1, 487 aa), AKJ09_RS15520 (WP_146647979.1, 554 aa), AKJ09_RS17740 (WP_146648382.1, 389 aa), AKJ09_RS19685 (WP_146648738.1, 387 aa), AKJ09_RS20330 (WP_146648864.1, 392 aa), AKJ09_RS21720 (WP_240488550.1, 564 aa), AKJ09_RS22230 (WP_146649215.1, 380 aa), AKJ09_RS24895 (WP_146649850.1, 411 aa), AKJ09_RS25260 (WP_146649959.1, 792 aa), AKJ09_RS25860 (WP_146650211.1, 320 aa), AKJ09_RS25940 (WP_146650244.1, 380 aa), AKJ09_RS25950 (WP_146650248.1, 382 aa), AKJ09_RS42825 (WP_146653619.1, 381 aa), AKJ09_RS49685 (WP_275936720.1, 574 aa), AKJ09_RS51915 (WP_146655295.1, 395 aa)
- AcpP, Acyl carrier protein (COG0236): AKJ09_RS01275 (WP_169927158.1, 1274 aa), AKJ09_RS04420 (WP_146645927.1, 1591 aa), AKJ09_RS07995 (WP_146646588.1, 99 aa), AKJ09_RS11235 (WP_146647192.1, 82 aa), AKJ09_RS13680 (WP_146647644.1, 131 aa), AKJ09_RS13685 (WP_146647645.1, 101 aa), AKJ09_RS21800 (WP_146649138.1, 94 aa), AKJ09_RS24405 (WP_146649672.1, 79 aa), AKJ09_RS29700 (WP_169927977.1, 272 aa), AKJ09_RS38395 (WP_146652801.1, 94 aa), AKJ09_RS40450 (WP_146653173.1, 84 aa), AKJ09_RS40475 (WP_146653178.1, 82 aa), AKJ09_RS40480 (WP_146653179.1, 81 aa), AKJ09_RS46980 (WP_146654388.1, 80 aa), AKJ09_RS55505 (WP_169927363.1, 2275 aa)
